Polypeptide chain elongation in Candidatus Chromulinivorax destructor

Class: Protein biosynthesis. Proteins placed by automatic annotation (unreviewed entries).

Other members. Genes: efp (C0J27_03205, A0A345ZD28)
